AGORA2 Anaerostipes hadrus ERR1022288: Fatty acid oxidation
Organism: Anaerostipes hadrus ERR1022288
8 reactions and 4 genes.

- Acetyl-CoA + Butanoyl-CoA <-> 3-Oxohexanoyl-CoA + Coenzyme A in the cytosol. acetyl-CoA C-acyltransferase (butanoyl-CoA) (r) (EC 2.3.1.16), encoded by ERR1022288.contigs.RAST.CDS.798 or ERR1022288.contigs.RAST.CDS.798. MetaNetX MNXR343.
- Acetyl-CoA + Hexanoyl-CoA (n-C6:0CoA) <-> 3-Oxooctanoyl-CoA + Coenzyme A in the cytosol. acetyl-CoA C-acyltransferase (hexanoyl-CoA) (r) (EC 2.3.1.16), encoded by ERR1022288.contigs.RAST.CDS.798. MetaNetX MNXR344.
- Acetyl-CoA + Octanoyl-CoA (n-C8:0CoA) <-> 3-Oxodecanoyl-CoA + Coenzyme A in the cytosol. acetyl-CoA C-acyltransferase (octanoyl-CoA) (r) (EC 2.3.1.16), encoded by ERR1022288.contigs.RAST.CDS.798. MetaNetX MNXR345.
- Acetyl-CoA + Decanoyl-CoA (n-C10:0CoA) <-> 3-Oxododecanoyl-CoA + Coenzyme A in the cytosol. acetyl-CoA C-acyltransferase (decanoyl-CoA) (r) (EC 2.3.1.16), encoded by ERR1022288.contigs.RAST.CDS.798. MetaNetX MNXR346.
- Acetyl-CoA + Dodecanoyl-CoA (n-C12:0CoA) <-> 3-Oxotetradecanoyl-CoA + Coenzyme A in the cytosol. acetyl-CoA C-acyltransferase (dodecanoyl-CoA) (r) (EC 2.3.1.16), encoded by ERR1022288.contigs.RAST.CDS.798. MetaNetX MNXR347.
- Acetyl-CoA + Tetradecanoyl-CoA (n-C14:0CoA) <-> 3-oxopalmitoyl-CoA(4-) + Coenzyme A in the cytosol. acetyl-CoA C-acyltransferase (tetradecanoyl-CoA) (r) (EC 2.3.1.16), encoded by ERR1022288.contigs.RAST.CDS.798. MetaNetX MNXR348.
- acyl carrier protein + Acetyl-CoA <-> Acetyl-ACP + Coenzyme A in the cytosol. Acetyl Coenzyme A Acp Transacylase (EC 2.3.1.38), encoded by ERR1022288.contigs.RAST.CDS.1500 and ERR1022288.contigs.RAST.CDS.346. MetaNetX MNXR35617.
- acyl carrier protein + Malonyl-CoA <-> Coenzyme A + Malonyl-[acyl-carrier protein] in the cytosol. Malonyl Coenzyme A-Acp Transacylase (EC 2.3.1.85), encoded by ERR1022288.contigs.RAST.CDS.1498. MetaNetX MNXR35619.